L-histidine degradation into L-glutamate in Tistlia consotensis USBA 355

Class: Amino-acid degradation. Proteins placed by automatic annotation (unreviewed entries).

Sub-pathway: N-formimidoyl-L-glutamate from L-histidine
Step 1 of 3: histidine ammonia-lyase (EC 4.3.1.3). Genes: hutH (SAMN05428998_114126, A0A1Y6C2D7)
  L-histidine = trans-urocanate + NH4(+) [RHEA:21232]
Step 2 of 3: urocanate hydratase (EC 4.2.1.49). Genes: hutU (SAMN05428998_114127, A0A1Y6C4V0)
  4-imidazolone-5-propanoate = trans-urocanate + H2O [RHEA:13101]
Step 3 of 3: imidazolonepropionase (EC 3.5.2.7). Genes: hutI (SAMN05428998_10663, A0A1Y6BR25)
  4-imidazolone-5-propanoate + H2O = N-formimidoyl-L-glutamate [RHEA:23660]
